# Nicotinate and nicotinamide metabolism - Pedobacter terrestris AW1-32
KEGG pathway peda00760
Organism: Pedobacter terrestris AW1-32
Derived from the reference map by orthology, which does not show that the pathway is active here.
Only part of this genome's gene assignments is listed here.
Class: Metabolism > Metabolism of cofactors and vitamins

Reactions:
- Iminoaspartate => Quinolinate. Quinolinate + 2 H2O + Orthophosphate <=> Iminoaspartate + Glycerone phosphate (R04292, EC 2.5.1.72). Catalysed by quinolinate synthase: nadA (ACJVDH_20300).
- Nicotinate D-ribonucleotide => Nicotinate D-ribonucleoside. Nicotinate D-ribonucleotide + H2O <=> Nicotinate D-ribonucleoside + Orthophosphate (R03346, EC 3.1.3.5). Catalysed by 5'/3'-nucleotidase: surE (ACJVDH_16140).
- Nicotinamide D-ribonucleotide => Nicotinamide-beta-riboside. Nicotinamide D-ribonucleotide + H2O <=> Nicotinamide-beta-riboside + Orthophosphate (R02323, EC 3.1.3.5). Catalysed by 5'/3'-nucleotidase: surE.
